Organism: Marchantia polymorpha
Source: MapMan bin assignment (MapMan store resource 538)

Factor (1):
mapoly0026s0073

Type-I factor (1):
yp_009479708.1

CFM-type factor families (1):
mapoly0031s0027

Type-II factor (2):
yp_009479716.1, yp_009479730.1

Group-II intron helicase (1):
mapoly0039s0077

MapMan bin: RNA processing > organelle machinery > pre-RNA splicing > mitochondrial RNA splicing
Identifier: 16.6.1.2
Parent bin: RNA processing > organelle machinery > pre-RNA splicing
Child terms with annotated genes: RNA processing > organelle machinery > pre-RNA splicing > mitochondrial RNA splicing > splicing factor (RUG3) (1); RNA processing > organelle machinery > pre-RNA splicing > mitochondrial RNA splicing > type-I splicing factor (nMAT1/2) (1); RNA processing > organelle machinery > pre-RNA splicing > mitochondrial RNA splicing > CFM-type splicing factor families (1); RNA processing > organelle machinery > pre-RNA splicing > mitochondrial RNA splicing > type-II splicing factor (nMAT3/4) (2); RNA processing > organelle machinery > pre-RNA splicing > mitochondrial RNA splicing > group-II intron splicing RNA helicase (PMH) (1)
